Pathway: Propanoate metabolism - Escherichia marmotae
KEGG pathway ema00640
Organism: Escherichia marmotae (Prokaryotes > Bacteria > Enterobacteria > Escherichia)
Genes are placed on KEGG's reference pathway by orthology. The organism may not use every step.
Class: Metabolism > Carbohydrate metabolism

## Reactions
- Propenoyl-CoA <=> 3-Hydroxypropionyl-CoA. 3-Hydroxypropionyl-CoA <=> Propenoyl-CoA + H2O (R03045, EC 4.2.1.17). Catalysed by 3-hydroxyacyl-CoA dehydrogenase / enoyl-CoA hydratase / 3-hydroxybutyryl-CoA epimerase: fadJ (C1192_00075); 3-hydroxyacyl-CoA dehydrogenase / enoyl-CoA hydratase / 3-hydroxybutyryl-CoA epimerase / enoyl-CoA isomerase: fadB (C1192_16285).
- (R)-Methylmalonyl-CoA <=> Succinyl-CoA (R00833, EC 5.4.99.2). Catalysed by methylmalonyl-CoA mutase: C1192_21035.
- Oxaloacetate + Propanoyl-CoA <=> 2-Methylcitrate. 2-Methylcitrate + CoA <=> Propanoyl-CoA + Oxaloacetate + H2O (R00931, EC 2.3.3.5). Catalysed by 2-methylcitrate synthase: C1192_10985.
- 2-Methylcitrate => (Z)-But-2-ene-1,2,3-tricarboxylate. 2-Methylcitrate <=> (Z)-But-2-ene-1,2,3-tricarboxylate + H2O (R04424, EC 4.2.1.79). Catalysed by 2-methylcitrate dehydratase: C1192_10980.
- (Z)-But-2-ene-1,2,3-tricarboxylate <=> (2S,3R)-3-Hydroxybutane-1,2,3-tricarboxylate. (2S,3R)-3-Hydroxybutane-1,2,3-tricarboxylate <=> (Z)-But-2-ene-1,2,3-tricarboxylate + H2O (R04425, EC 4.2.1.99). Catalysed by aconitate hydratase 2 / 2-methylisocitrate dehydratase: acnB (C1192_12380).
- (2S,3R)-3-Hydroxybutane-1,2,3-tricarboxylate <=> Succinate. (2S,3R)-3-Hydroxybutane-1,2,3-tricarboxylate <=> Pyruvate + Succinate (R00409, EC 4.1.3.30). Catalysed by methylisocitrate lyase: C1192_10990.
- Propanoyl-CoA <=> Propionyladenylate. Propionyladenylate + CoA <=> AMP + Propanoyl-CoA (R00926, EC 6.2.1.1, 6.2.1.17). Catalysed by acetyl-CoA synthetase: acs (C1192_18695); propionyl-CoA synthetase: prpE (C1192_10975).
- Propionyladenylate <=> Propanoate. ATP + Propanoate <=> Diphosphate + Propionyladenylate (R01354, EC 6.2.1.1, 6.2.1.17). Catalysed by acetyl-CoA synthetase: acs; propionyl-CoA synthetase: prpE.
- Propanoyl phosphate <=> Propanoyl-CoA. Propanoyl-CoA + Orthophosphate <=> Propanoyl phosphate + CoA (R00921, EC 2.3.1.222, 2.3.1.8). Catalysed by phosphate acetyltransferase: C1192_00410; phosphate propanoyltransferase: C1192_01905.
- Propanoyl-CoA => Succinyl-CoA. Propanoyl-CoA + Succinate <=> Succinyl-CoA + Propanoate (R11773, EC 2.8.3.27). Catalysed by propionyl-CoA:succinyl-CoA transferase: C1192_21020.
- 2-Oxobutanoate <=> Propanoyl-CoA. 2-Oxobutanoate + CoA <=> Propanoyl-CoA + Formate (R06987, EC 2.3.1.54). Catalysed by formate C-acetyltransferase: pflB (C1192_19940), pflB (C1192_07700).
- Enzyme N6-(dihydrolipoyl)lysine => Enzyme N6-(lipoyl)lysine. Enzyme N6-(dihydrolipoyl)lysine + NAD+ <=> Enzyme N6-(lipoyl)lysine + NADH + H+ (R07618, EC 1.8.1.4). Catalysed by dihydrolipoyl dehydrogenase: lpdA (C1192_12395).
- Propanoate <=> Propanoyl-CoA. Acetyl-CoA + Propanoate <=> Acetate + Propanoyl-CoA (R00928, EC 2.8.3.1). Catalysed by propionate CoA-transferase: C1192_18950, C1192_18595.
- Propanoate <=> Propanoyl phosphate. ATP + Propanoate <=> ADP + Propanoyl phosphate (R01353, EC 2.7.2.1, 2.7.2.15). Catalysed by acetate kinase: C1192_00415; propionate kinase: C1192_19945.
- Propenoyl-CoA => Propanoyl-CoA. Propanoyl-CoA + NADP+ <=> Propenoyl-CoA + NADPH + H+ (R00919, EC 1.3.1.-). Catalysed by acrylyl-CoA reductase (NADPH): C1192_14160.
- beta-Alanine <=> 3-Oxopropanoate. beta-Alanine + 2-Oxoglutarate <=> 3-Oxopropanoate + L-Glutamate (R00908, EC 2.6.1.19). Catalysed by 4-aminobutyrate aminotransferase / (S)-3-amino-2-methylpropionate transaminase / 5-aminovalerate transaminase: C1192_22380.
- Acetyl-CoA => Malonyl-CoA. ATP + Acetyl-CoA + HCO3- <=> ADP + Orthophosphate + Malonyl-CoA (R00742, EC 6.4.1.2). Catalysed by acetyl-CoA carboxylase, biotin carboxylase subunit: accC (C1192_14185); acetyl-CoA carboxylase carboxyl transferase subunit alpha: C1192_12000; acetyl-CoA carboxylase carboxyl transferase subunit beta: C1192_00285; acetyl-CoA carboxylase biotin carboxyl carrier protein: C1192_14180.
- (S)-Methylmalonyl-CoA => Propanoyl-CoA. (S)-Methylmalonyl-CoA <=> Propanoyl-CoA + CO2 (R00923, EC 4.1.1.-). Catalysed by methylmalonyl-CoA decarboxylase: C1192_21025.
- Succinate <=> Succinyl-CoA. ATP + Succinate + CoA <=> ADP + Orthophosphate + Succinyl-CoA (R00405, EC 6.2.1.5). Catalysed by succinyl-CoA synthetase alpha subunit: C1192_09040; succinyl-CoA synthetase beta subunit: C1192_09045.
- Glycerone phosphate => Methylglyoxal. Glycerone phosphate <=> Methylglyoxal + Orthophosphate (R01016, EC 4.2.3.3). Catalysed by methylglyoxal synthase: mgsA (C1192_07415).
- Methylglyoxal => Hydroxyacetone. Methylglyoxal + NADPH + H+ <=> Hydroxyacetone + NADP+ (R02528, EC 1.1.1.-). Catalysed by NADP-dependent alcohol dehydrogenase: C1192_20455.
- Hydroxyacetone => Propane-1,2-diol. Propane-1,2-diol + NAD+ <=> Hydroxyacetone + NADH + H+ (R10717, EC 1.1.1.6). Catalysed by glycerol dehydrogenase: gldA (C1192_17965).
- Propane-1,2-diol <=> (S)-Lactaldehyde. Propane-1,2-diol + NAD+ <=> (S)-Lactaldehyde + NADH + H+ (R02257, EC 1.1.1.77). Catalysed by lactaldehyde reductase: C1192_21675.
- (S)-Lactaldehyde <=> Methylglyoxal. (S)-Lactaldehyde + NAD+ <=> Methylglyoxal + NADH + H+ (R10715, EC 1.1.1.6). Catalysed by glycerol dehydrogenase: gldA.
- Propane-1,2-diol => Propanal. Propane-1,2-diol <=> Propanal + H2O (R02376, EC 4.2.1.28). Catalysed by propanediol dehydratase large subunit: pduC (C1192_01940); propanediol dehydratase medium subunit: pduD (C1192_01935); propanediol dehydratase small subunit: C1192_01930.
- Propanal => Propane-1-ol. Propane-1-ol + NAD+ <=> Propanal + NADH + H+ (R02377, EC 1.1.1.202). Catalysed by 1-propanol dehydrogenase: C1192_01880.
- Propanal => Propanoyl-CoA. Propanal + NAD+ + CoA <=> Propanoyl-CoA + NADH + H+ (R09097, EC 1.2.1.87). Catalysed by propionaldehyde dehydrogenase: C1192_01885.
- (S)-Lactate <=> Lactoyl-CoA. Lactoyl-CoA + Propanoate <=> (S)-Lactate + Propanoyl-CoA (R01449, EC 2.8.3.1). Catalysed by propionate CoA-transferase: C1192_18950, C1192_18595.

## Modules complete in this genome
- Methylcitrate cycle (M00982)
